One subsystem of EMBL GEMs Krasilnikoviella flava DSM 21481, a genome-scale metabolic model of Krasilnikoviella flava DSM 21481: 3 reactions and 4 genes.
The model file names no subsystems; reactions are grouped by the subsystem or pathway that their identifiers have in BiGG, VMH, KEGG or MetaCyc, so a group may be only a fragment of its pathway.

1. Adenylate kinase (Inorganic triphosphate), EC 2.7.4.3
   AMP + Inorganic triphosphate <-> ADP + Diphosphate  (cytosol)
   Genes: WP_079572454.1

2. CTP synthase  NH3, EC 6.3.4.2
   ATP + Ammonium + UTP -> ADP + CTP + 2 H+ + Phosphate  (cytosol)
   Genes: WP_079573832.1 or WP_079576703.1

3. 5-Methylcytosine aminohydrolase, EC 3.5.4.1
   H+ + H2O + 5-Methylcytosine <-> Ammonium + Thymine  (cytosol)
   Genes: WP_079571819.1

Subsystem: Nucleotide Metabolism